Pyruvate fermentation in Mixta gaviniae

Class: Fermentation. Proteins placed by automatic annotation (unreviewed entries).

Sub-pathway: formate from pyruvate
Step 1 of 1: formate C-acetyltransferase (EC 2.3.1.54). Genes: pflB (C2E15_07610, A0A2L0IEB7)
  formate + acetyl-CoA = pyruvate + CoA [RHEA:11844]
